Organism: Beta vulgaris
Source: MapMan bin assignment (PLAZA 5.0)

Genes assigned to this bin (8):
EL10Ac6g15688, EL10Ac7g17239, EL10Ac1g01341, EL10Ac2g03774, EL10Ac9g21477, EL10Ac4g10294, EL10Ac8g18327, EL10Ac5g12785

MapMan bin: Solute transport > primary active transport > P-type ATPase superfamily > P1 family > P1B-type heavy metal cation-transporting ATPase (HMA)
Identifier: 24.1.2.1.1
Parent bin: Solute transport > primary active transport > P-type ATPase superfamily > P1 family
